L-proline biosynthesis in Prochlorococcus marinus str. NATL2A

Class: Amino-acid biosynthesis. Proteins placed by automatic annotation (unreviewed entries).

Sub-pathway: L-proline from L-glutamate 5-semialdehyde
Step 1 of 1: pyrroline-5-carboxylate reductase (EC 1.5.1.2). Genes: proC (PMN2A_1731, Q46H15)
  L-proline + NAD(+) = (S)-1-pyrroline-5-carboxylate + NADH + 2 H(+) [RHEA:14105]
  L-proline + NADP(+) = (S)-1-pyrroline-5-carboxylate + NADPH + 2 H(+) [RHEA:14109]
